Protoheme biosynthesis in Pycnococcus provasolii

Class: Porphyrin-containing compound metabolism. Proteins placed by automatic annotation (unreviewed entries).

Sub-pathway: protoheme from protoporphyrin-IX
Step 1 of 1: protoporphyrin ferrochelatase (EC 4.98.1.1). Genes: PPROV_000680300 (A0A830HRJ1)
  heme b + 2 H(+) = protoporphyrin IX + Fe(2+) [RHEA:22584]
